Photosynthesis > photophosphorylation > photosystem I > PS-I complex > component PsaJ
Punica granatum, MapMan bin assignment (PLAZA 5.0)

Identifier: 1.1.4.2.10
Parent bin: Photosynthesis > photophosphorylation > photosystem I > PS-I complex

Genes assigned to this bin (1):
- PGR111G0077
